# RNA processing > RNA 5'-end capping > CBP80-CBP20 mRNA Cap-Binding complex (CBC) > component CBP80

Organism: Sorghum bicolor
Source: MapMan bin assignment (PLAZA 5.0)

Genes assigned to this bin (1):
- LOC8082662 (nuclear cap-binding protein subunit 1)

Identifier: 16.1.3.1
Parent bin: RNA processing > RNA 5'-end capping > CBP80-CBP20 mRNA Cap-Binding complex (CBC)
